# Aminoacyl-tRNA biosynthesis - Pararhodospirillum photometricum
KEGG pathway rpm00970
Organism: Pararhodospirillum photometricum (Prokaryotes > Bacteria > Alphaproteobacteria > Pararhodospirillum)
Projected from a reference pathway through KEGG orthologs, so not all of it need apply to this organism.
Only part of this genome's gene assignments is listed here.
Class: Genetic Information Processing > Translation

Reactions
L-Tyrosine => L-Tyrosyl-tRNA(Tyr). ATP + L-Tyrosine + tRNA(Tyr) <=> AMP + Diphosphate + L-Tyrosyl-tRNA(Tyr) (R02918, EC 6.1.1.1). Catalysed by tyrosyl-tRNA synthetase: tyrS (RSPPHO_01572).
L-Alanine => L-Alanyl-tRNA. ATP + L-Alanine + tRNA(Ala) <=> AMP + Diphosphate + L-Alanyl-tRNA (R03038, EC 6.1.1.7). Catalysed by alanyl-tRNA synthetase: alaS1 (RSPPHO_00305).
L-Arginine => L-Arginyl-tRNA(Arg). ATP + L-Arginine + tRNA(Arg) <=> AMP + Diphosphate + L-Arginyl-tRNA(Arg) (R03646, EC 6.1.1.19). Catalysed by arginyl-tRNA synthetase: argS (RSPPHO_03008).
L-Asparaginyl-tRNA(Asn) => L-Aspartyl-tRNA(Asn). L-Asparaginyl-tRNA(Asn) + L-Glutamate + Orthophosphate + ADP <=> L-Aspartyl-tRNA(Asn) + L-Glutamine + ATP + H2O (R04212, EC 6.3.5.6). Catalysed by aspartyl-tRNA(Asn)/glutamyl-tRNA(Gln) amidotransferase subunit A: gatA (RSPPHO_00037); aspartyl-tRNA(Asn)/glutamyl-tRNA(Gln) amidotransferase subunit B: gatB (RSPPHO_00038); aspartyl-tRNA(Asn)/glutamyl-tRNA(Gln) amidotransferase subunit C: gatC (RSPPHO_02878).
L-Cysteine => L-Cysteinyl-tRNA(Cys). ATP + L-Cysteine + tRNA(Cys) <=> AMP + Diphosphate + L-Cysteinyl-tRNA(Cys) (R03650, EC 6.1.1.16). Catalysed by cysteinyl-tRNA synthetase: cysS (RSPPHO_00649); cysteinyl-tRNA synthetase, unknown class: RSPPHO_02990.
Glutaminyl-tRNA => L-Glutamyl-tRNA(Gln). Glutaminyl-tRNA + L-Glutamate + Orthophosphate + ADP <=> L-Glutamyl-tRNA(Gln) + L-Glutamine + ATP + H2O (R03905, EC 6.3.5.7). Catalysed by aspartyl-tRNA(Asn)/glutamyl-tRNA(Gln) amidotransferase subunit A: gatA; aspartyl-tRNA(Asn)/glutamyl-tRNA(Gln) amidotransferase subunit B: gatB; aspartyl-tRNA(Asn)/glutamyl-tRNA(Gln) amidotransferase subunit C: gatC.
Glycine => Glycyl-tRNA(Gly). ATP + Glycine + tRNA(Gly) <=> AMP + Diphosphate + Glycyl-tRNA(Gly) (R03654, EC 6.1.1.14). Catalysed by glycyl-tRNA synthetase alpha chain: glyQ (RSPPHO_01900); glycyl-tRNA synthetase beta chain: glyS (RSPPHO_01901).
L-Histidine => L-Histidyl-tRNA(His). ATP + L-Histidine + tRNA(His) <=> AMP + Diphosphate + L-Histidyl-tRNA(His) (R03655, EC 6.1.1.21). Catalysed by histidyl-tRNA synthetase: hisS (RSPPHO_01678).
L-Isoleucine => L-Isoleucyl-tRNA(Ile). ATP + L-Isoleucine + tRNA(Ile) <=> AMP + Diphosphate + L-Isoleucyl-tRNA(Ile) (R03656, EC 6.1.1.5). Catalysed by isoleucyl-tRNA synthetase: RSPPHO_02897.
L-Leucine => L-Leucyl-tRNA. ATP + L-Leucine + tRNA(Leu) <=> AMP + Diphosphate + L-Leucyl-tRNA (R03657, EC 6.1.1.4). Catalysed by leucyl-tRNA synthetase: leuS (RSPPHO_00284).
L-Methionine => L-Methionyl-tRNA. ATP + L-Methionine + tRNA(Met) <=> AMP + Diphosphate + L-Methionyl-tRNA (R03659, EC 6.1.1.10). Catalysed by methionyl-tRNA synthetase: RSPPHO_01306.
L-Methionyl-tRNA + 10-Formyltetrahydrofolate <=> Tetrahydrofolate + N-Formylmethionyl-tRNA (R03940, EC 2.1.2.9). Catalysed by methionyl-tRNA formyltransferase: RSPPHO_01319.
L-Phenylalanine => L-Phenylalanyl-tRNA(Phe). ATP + L-Phenylalanine + tRNA(Phe) <=> AMP + Diphosphate + L-Phenylalanyl-tRNA(Phe) (R03660, EC 6.1.1.20). Catalysed by phenylalanyl-tRNA synthetase alpha chain: pheS (RSPPHO_02020).
L-Proline => L-Prolyl-tRNA(Pro). ATP + L-Proline + tRNA(Pro) <=> AMP + Diphosphate + L-Prolyl-tRNA(Pro) (R03661, EC 6.1.1.15). Catalysed by prolyl-tRNA synthetase: proS (RSPPHO_00045).
L-Serine => L-Seryl-tRNA(Ser). ATP + L-Serine + tRNA(Ser) <=> AMP + Diphosphate + L-Seryl-tRNA(Ser) (R03662, EC 6.1.1.11). Catalysed by seryl-tRNA synthetase: serS (RSPPHO_00124).
L-Threonine => L-Threonyl-tRNA(Thr). ATP + L-Threonine + tRNA(Thr) <=> AMP + Diphosphate + L-Threonyl-tRNA(Thr) (R03663, EC 6.1.1.3). Catalysed by threonyl-tRNA synthetase: thrS (RSPPHO_00899).
L-Tryptophan => L-Tryptophanyl-tRNA(Trp). ATP + L-Tryptophan + tRNA(Trp) <=> AMP + Diphosphate + L-Tryptophanyl-tRNA(Trp) (R03664, EC 6.1.1.2). Catalysed by tryptophanyl-tRNA synthetase: RSPPHO_01504.
L-Valine => L-Valyl-tRNA(Val). ATP + L-Valine + tRNA(Val) <=> AMP + Diphosphate + L-Valyl-tRNA(Val) (R03665, EC 6.1.1.9). Catalysed by valyl-tRNA synthetase: RSPPHO_02909.
L-Aspartate => L-Aspartyl-tRNA(Asp). tRNA(Asp) + L-Aspartate + ATP <=> L-Aspartyl-tRNA(Asp) + Diphosphate + AMP (R05577, EC 6.1.1.12). Catalysed by aspartyl-tRNA synthetase: aspS (RSPPHO_01851).
L-Glutamate => L-Glutamyl-tRNA(Glu). tRNA(Glu) + L-Glutamate + ATP <=> L-Glutamyl-tRNA(Glu) + Diphosphate + AMP (R05578, EC 6.1.1.17). Catalysed by glutamyl-tRNA synthetase: gltX1 (RSPPHO_00650), gltX2 (RSPPHO_01185).
L-Serine => L-Seryl-tRNA(Sec). ATP + L-Serine + tRNA(Sec) <=> AMP + Diphosphate + L-Seryl-tRNA(Sec) (R08218, EC 6.1.1.11). Catalysed by seryl-tRNA synthetase: serS.

Other genes on the map
tRNA-Ile-1: tRNA-Ile [K14227]
tRNA-Ile-4: tRNA-Ile [K14227]
tRNA-Ile-5: tRNA-Ile [K14227]
tRNA-Trp: tRNA Trp [K14235]
